One subsystem of Flavobacterium_frigidarium_S12_bc09_testmultiplegenomes (TheMEMOLab/SalmonMicrobialGenomeAtlas_SMGA), a genome-scale metabolic model of Flavobacterium frigidarium: 8 reactions and 6 genes.
The model file names no subsystems; reactions are grouped by the subsystem or pathway that their identifiers have in BiGG, VMH, KEGG or MetaCyc, so a group may be only a fragment of its pathway.

reaction | equation | compartment | EC | gene rule | PMID
Pyridoxamine 5 phosphate oxygen oxidoreductase deaminating | H2O + O2 + Pyridoxamine 5'-phosphate -> Hydrogen peroxide + Ammonium + Pyridoxal 5'-phosphate | cytosol | 1.4.3.5 | Flavobacterium_frigidarium_S12_bc09__testmultiplegenomes.RAST.CDS.1431 | -
pyridoxal 5 phosphate phosphohydrolase | H2O + Pyridoxal 5'-phosphate -> Phosphate + Pyridoxal | cytosol | 3.1.3.74 | Flavobacterium_frigidarium_S12_bc09__testmultiplegenomes.RAST.CDS.2999 | -
ATP pyridoxal 5 phosphotransferase | ATP + Pyridoxal -> H+ + ADP + Pyridoxal 5'-phosphate | cytosol | 2.7.1.35 | unknown gene | -
O Phospho 4 hydroxy L threonine 2 oxoglutarate aminotransferase | 2-Oxoglutarate + O-Phospho-4-hydroxy-L-threonine <-> L-Glutamate + 2-Oxo-3-hydroxy-4-phosphobutanoate | cytosol | 2.6.1.52 | Flavobacterium_frigidarium_S12_bc09__testmultiplegenomes.RAST.CDS.934 | -
O Phospho 4 hydroxy L threonine phospho lyase adding water | H2O + O-Phospho-4-hydroxy-L-threonine -> Phosphate + 4-Hydroxy-L-threonine | cytosol | 4.2.3.1 | Flavobacterium_frigidarium_S12_bc09__testmultiplegenomes.RAST.CDS.2094 | -
NAD dependent threonine 4 phosphate dehydrogenase | NAD+ + O-Phospho-4-hydroxy-L-threonine <-> H+ + NADH + amopbut_L | cytosol | 1.1.1.262 | Flavobacterium_frigidarium_S12_bc09__testmultiplegenomes.RAST.CDS.176 | -
pyridoxine 5 phosphate synthase | 1-deoxy-D-xylulose 5-phosphate + 3a2opp -> 2 H2O + H+ + Phosphate + Pyridoxine 5'-phosphate | cytosol | 2.6.99.2 | Flavobacterium_frigidarium_S12_bc09__testmultiplegenomes.RAST.CDS.424 | -
Pyridoxine 5 phosphate oxygen oxidoreductase | O2 + Pyridoxine 5'-phosphate -> Hydrogen peroxide + Pyridoxal 5'-phosphate | cytosol | 1.4.3.5 | Flavobacterium_frigidarium_S12_bc09__testmultiplegenomes.RAST.CDS.1431 | -

Subsystem: Vitamin B6 metabolism